UDP-alpha-D-glucuronate biosynthesis in Brevibacterium casei

Class: Nucleotide-sugar biosynthesis. Proteins placed by automatic annotation (unreviewed entries).

Sub-pathway: UDP-alpha-D-glucuronate from UDP-alpha-D-glucose
Step 1 of 1: UDP-glucose 6-dehydrogenase (EC 1.1.1.22). Genes: I6H47_13375 (A0A7T3ZY11)
  UDP-alpha-D-glucose + 2 NAD(+) + H2O = UDP-alpha-D-glucuronate + 2 NADH + 3 H(+) [RHEA:23596]
